Peptidoglycan recycling in Mesorhizobium muleiense

Class: Cell wall biogenesis. Proteins placed by automatic annotation (unreviewed entries).

Member: anhydro-N-acetylmuramic acid kinase (EC 2.7.1.170). Genes: anmK (SAMN05428953_12758, A0A1G9HHG3)
  1,6-anhydro-N-acetyl-beta-muramate + ATP + H2O = N-acetyl-D-muramate 6-phosphate + ADP + H(+) [RHEA:24952]
Member: N-acetylmuramic acid 6-phosphate etherase (EC 4.2.1.126). Genes: murQ (SAMN05428953_12757, A0A1G9HHC3)
  N-acetyl-D-muramate 6-phosphate + H2O = N-acetyl-D-glucosamine 6-phosphate + (R)-lactate [RHEA:26410]
